Protoheme biosynthesis in Streptococcus intermedius B196

Class: Porphyrin-containing compound metabolism. Proteins placed by automatic annotation (unreviewed entries).

Member: coproporphyrin ferrochelatase (EC 4.99.1.9). Genes: hemH (SIR_0635, T1ZEZ1)
  Fe-coproporphyrin III + 2 H(+) = coproporphyrin III + Fe(2+) [RHEA:49572]
